Clusters of the STRING functional association network
Organism: Oryzias latipes
Each line gives the genes, then the name.

H2LGY1_ORYLA, LOC101167719, LOC101168134, LOC100049529, gnb5, LOC101168718, LOC101168962, adra1d, ol-gb, tbxa2r, LOC101174025, LOC101165947, gng2, PLCB4, LOC101155257, LOC101155991, LOC101157705, LOC101157852, gnb3, LOC101156727, LOC101165720, LOC101161353, LOC101163149, LOC101157265, LOC101168467, LOC101158934, ADCY3, ENSORLP00000028479, GNAL, gnb4, GNAZ, LOC111946430, LOC101175365, LOC101157684, LOC101171292, gng8, LOC110016922, ol-gb1, LOC101158355, LOC101155207-2, ENSORLP00000040772, GNG5, ENSORLP00000043041, GNG4 -> GTPase complex, and Phospholipase C-beta, conserved site
H2LGY1_ORYLA, LOC101168134, gnb5, ol-gb, LOC101174025, LOC101165947, gng2, LOC101155991, gnb3, LOC101156727, LOC101165720, LOC101163149, LOC101157265, LOC101168467, LOC101158934, ADCY3, ENSORLP00000028479, GNAL, gnb4, GNAZ, LOC111946430, LOC101157684, LOC101171292, gng8, LOC110016922, ol-gb1, LOC101155207-2, ENSORLP00000040772, GNG5, ENSORLP00000043041, GNG4 -> GTPase complex
H2LGY1_ORYLA, gnb5, LOC101174025, gng2, LOC101155991, gnb3, LOC101156727, LOC101163149, LOC101168467, LOC101158934, ADCY3, ENSORLP00000028479, GNAL, gnb4, GNAZ, LOC111946430, LOC101157684, LOC101171292, gng8, LOC110016922, ol-gb1, LOC101155207-2, ENSORLP00000040772, GNG5, GNG4 -> G beta:gamma signalling through BTK, and Guanine nucleotide binding protein (G-protein), alpha subunit
H2LGY1_ORYLA, LOC101174025, gng2, gnb3, LOC101156727, LOC101168467, LOC101158934, ENSORLP00000028479, gnb4, GNAZ, LOC111946430, LOC101157684, LOC101171292, ol-gb1, LOC101155207-2, ENSORLP00000040772, GNG5, GNG4 -> G beta:gamma signalling through BTK, and Guanine nucleotide binding protein (G-protein), alpha subunit
H2LGY1_ORYLA, gng2, gnb3, LOC101156727, LOC101168467, LOC101158934, gnb4, GNAZ, LOC111946430, LOC101157684, ol-gb1, LOC101155207-2, GNG5 -> G beta:gamma signalling through BTK, and Phospholipase C-activating dopamine receptor signaling pathway
H2LGY1_ORYLA, LOC101168467, LOC101158934, gnb4, LOC101157684, ol-gb1, LOC101155207-2 -> Thromboxane signalling through TP receptor
gnb5, LOC101163149, ADCY3, GNAL, gng8, LOC110016922 -> Mixed, incl. Olfactory learning, and G-protein alpha subunit, group S
LOC101167719, LOC100049529, LOC101168718, LOC101168962, adra1d, tbxa2r, PLCB4, LOC101155257, LOC101157705, LOC101161353, LOC101175365 -> Acetylcholine regulates insulin secretion, and alpha1-adrenergic receptor activity
LOC101167719, LOC100049529, LOC101168718, PLCB4, LOC101161353, LOC101175365 -> Phospholipase C-beta, conserved site, and G-protein alpha subunit, group Q
LOC101159524, GNAS, Adrb1, LOC101166373, LOC101170279, H2M6Y0_ORYLA, gnai2 -> Mixed, incl. Diet induced thermogenesis, and G-protein alpha subunit, group S
H2M9Y5_ORYLA, arhgef1, LOC101159749, arhgef12, LOC101175626 -> Regulator of G protein signalling-like domain, and D5 dopamine receptor binding
gna12, LOC101171411, RASA2, LOC110015484, LOC101161831 -> D5 dopamine receptor binding, and G-protein, gamma subunit
aste1, radx, smarcal1, zdhhc3, zranb3 -> ATP-dependent DNA/DNA annealing activity, and Asteroid domain
LOC101168707, H2LZ22_ORYLA, LOC101157704, ENSORLP00000031846, apln -> Angioblast cell migration
LOC101165386, LOC101175500, slc1a2, stmn4, gng3 -> Mixed, incl. Axolemma, and Cell tip
valop, opn3, LOC101165418, LOC101157094, LOC101165800, LOC101157504, opn1sw, LOC101157001, LOC101173945, rrh -> Opsins
valop, opn3, opn1sw, LOC101157001, rrh -> Opsins
LOC101164892, LOC101162460, LOC101168125, arr3, LOC101168199, grk7, grk1, pde6c, LOC101156692, LOC101168054, LOC101158106, kfharr-r2, LOC101168622, olgc5, LOC101154876, gpr161, cnga2, olgc-r2, LOC101169549, LOC101162405, rho, RHO, LOC101166975, GRK1, guca1b, pde6g, LOC101164495, olgc-r1, guca1a, olgc3, gpr135, LOC101158659, LOC101174653, LOC101170498, arrb1, LOC101156926, LOC110014956, LOC101163713, LOC101160171, cngb1a, LOC101157922, arrb2, rgs9, kfh-g, olgc9, LOC101158336, LOC101165915, ENSORLP00000043644, LOC101157535, cnga3 -> Phototransduction, and Intracellular cyclic nucleotide activated cation channel complex
LOC101168199, pde6c, LOC101156692, LOC101158106, LOC101168622, LOC101154876, cnga2, olgc-r2, LOC101169549, LOC101162405, guca1b, pde6g, LOC101164495, olgc-r1, guca1a, olgc3, LOC101158659, LOC101174653, LOC101170498, LOC101156926, LOC110014956, LOC101163713, cngb1a, rgs9, olgc9, ENSORLP00000043644, LOC101157535, cnga3 -> Intracellular cyclic nucleotide activated cation channel complex, and Phototransduction
LOC101168199, pde6c, LOC101158106, LOC101168622, olgc-r2, LOC101169549, guca1b, pde6g, LOC101164495, olgc-r1, guca1a, olgc3, LOC101158659, LOC110014956, LOC101163713, rgs9, olgc9 -> Phototransduction
LOC101168199, pde6c, LOC101158106, LOC101168622, LOC101169549, pde6g, LOC101158659, LOC110014956, LOC101163713, rgs9, olgc9 -> Activation of the phototransduction cascade, and Sensory perception of bitter taste
LOC101168622, LOC101169549, pde6g, LOC101158659, LOC101163713 -> Activation of the phototransduction cascade
olgc-r2, guca1b, olgc-r1, guca1a, olgc3 -> Calcium sensitive guanylate cyclase activator activity, and Haem NO binding associated
LOC101156692, LOC101154876, cnga2, LOC101162405, LOC101174653, LOC101156926, cngb1a, ENSORLP00000043644, LOC101157535, cnga3 -> Intracellular cyclic nucleotide activated cation channel complex
LOC101156692, LOC101154876, cnga2, LOC101162405, LOC101156926 -> Intracellular cyclic nucleotide activated cation channel complex
LOC101164892, LOC101162460, LOC101168125, arr3, grk7, grk1, LOC101168054, kfharr-r2, gpr161, rho, RHO, LOC101166975, GRK1, arrb1, LOC101160171, LOC101157922, arrb2, kfh-g, LOC101158336, LOC101165915 -> Phototransduction, and Arrestin
LOC101164892, LOC101168125, arr3, grk7, grk1, LOC101168054, kfharr-r2, rho, RHO, LOC101166975, GRK1, LOC101157922, kfh-g, LOC101158336, LOC101165915 -> Rhodopsin, and G protein-coupled receptor kinase activity
LOC101164892, arr3, grk7, grk1, LOC101168054, rho, GRK1, LOC101157922, kfh-g, LOC101165915 -> Rhodopsin, and G protein-coupled receptor kinase activity
LOC101164892, grk1, LOC101168054, GRK1, LOC101157922 -> G protein-coupled receptor kinase activity, and Rhodopsin
LOC101162460, gpr161, arrb1, LOC101160171, arrb2 -> Arrestin, and GPCR kinase
LOC101174760, HRH1, LOC101164542, H2MR70_ORYLA, ENSORLP00000044759 -> Mixed, incl. Neuropeptide FF receptor, type 2, and Leukotriene receptors
ncs1, LOC101173126, LOC101173120, ankk1, drd3 -> Dopamine neurotransmitter receptor activity, coupled via Gi/Go, and Calcium sensitive guanylate cyclase activator activity
LOC101175094, LOC101171147, H2L7D8_ORYLA, H2L8B2_ORYLA, LOC101156145, LOC101173629, LOC101174292, npy, LOC101161184, LOC101174272, LOC101169046, LOC105356557, LOC101163183, ccdc61, Mc1r, LOC101168234, LOC101163302, npb, H2MEF6_ORYLA, LOC101161984, H2MJ22_ORYLA, LOC101160779, LOC101163216, LOC101161057, LOC101155694, gal, pdyn, LOC101158162, penk, SHROOM2, LOC101164436, mrap2, LOC101165589, sstr1b, LOC101171670, LOC101155603, galr1, pomc, LOC101166182, LOC111946419, LOC101175549, LOC101173302, ENSORLP00000039920, LOC101171493, npb-2, LOC101162714, LOC101160812, LOC101158034, LOC101157910, LOC101164777, LOC101173003, LOC101168692, SPX, mrap, LOC101159953 -> Neuropeptide signaling pathway, and Neuropeptide receptor binding
LOC101175094, H2L7D8_ORYLA, LOC101173629, npy, LOC101161184, LOC101174272, LOC105356557, LOC101163183, ccdc61, LOC101168234, LOC101163302, npb, H2MJ22_ORYLA, LOC101160779, LOC101161057, LOC101155694, gal, pdyn, LOC101158162, penk, LOC101164436, sstr1b, LOC101155603, galr1, LOC101166182, LOC111946419, LOC101175549, LOC101173302, ENSORLP00000039920, LOC101171493, npb-2, LOC101162714, LOC101160812, LOC101157910, LOC101168692, SPX, LOC101159953 -> Mixed, incl. Neuropeptide binding, and Opioid neuropeptide precursor
LOC101175094, npy, LOC101161184, LOC101174272, LOC101163183, LOC101168234, LOC101160779, LOC101155694, pdyn, penk, LOC101164436, LOC111946419, ENSORLP00000039920, LOC101162714, LOC101160812, LOC101168692, LOC101159953 -> Mixed, incl. Opioid receptor, and Opioid neuropeptide precursor
LOC101163183, pdyn, penk, LOC101160812, LOC101168692 -> Opioid neuropeptide precursor, and Opioid receptor
npy, LOC101155694, LOC111946419, ENSORLP00000039920, LOC101162714 -> Pancreatic hormone-like, and Neuropeptide Y2 receptor
H2L7D8_ORYLA, LOC101173629, LOC101163302, npb, LOC101161057, gal, LOC101158162, sstr1b, LOC101155603, galr1, LOC101166182, LOC101175549, LOC101173302, LOC101171493, npb-2, LOC101157910, SPX -> Mixed, incl. Galanin receptor activity, and Somatostatin receptor family
H2L7D8_ORYLA, LOC101163302, npb, LOC101161057, LOC101158162, sstr1b, LOC101166182, LOC101173302, LOC101171493, npb-2, LOC101157910 -> Somatostatin receptor family, and Somatostatin
LOC101163302, LOC101158162, LOC101173302, LOC101171493, LOC101157910 -> Somatostatin, and Somatostatin receptor 3
